Transferases: transferring alkyl or aryl groups, other than methyl groups (EC 2.5) in the metabolic network rhea_KORVE of Koribacter versatilis (strain Ellin345)

- hydroxymethylbilane synthase: hydroxymethylbilane + 4 NH4(+) <=> 4 porphobilinogen + H2O [generic compartment 1]. Genes: Acid345_2563. EC 2.5.1.61
- 3-phosphoshikimate 1-carboxyvinyltransferase: 3-phosphoshikimate + phosphoenolpyruvate <=> 5-O-(1-carboxyvinyl)-3-phosphoshikimate + phosphate [generic compartment 1]. Genes: Acid345_3614. EC 2.5.1.19
- thiamine phosphate synthase: 4-amino-2-methyl-5-(diphosphooxymethyl)pyrimidine + 2 H(+) + 2-(2-carboxy-4-methylthiazol-5-yl)ethyl phosphate <=> diphosphate + CO2 + thiamine phosphate [generic compartment 1]. Genes: Acid345_3286. EC 2.5.1.3
- tRNA dimethylallyltransferase: adenosine(37) in tRNA + dimethylallyl diphosphate <=> N(6)-dimethylallyladenosine(37) in tRNA + diphosphate [generic compartment 1]. Genes: Acid345_4559. EC 2.5.1.75
- thiamine phosphate synthase: 4-amino-2-methyl-5-(diphosphooxymethyl)pyrimidine + H(+) + 4-methyl-5-(2-phosphooxyethyl)-thiazole <=> diphosphate + thiamine phosphate [generic compartment 1]. Genes: Acid345_3286. EC 2.5.1.3
- thiamine phosphate synthase: 4-amino-2-methyl-5-(diphosphooxymethyl)pyrimidine + 2-[(2R,5Z)-2-carboxy-4-methylthiazol-5(2H)-ylidene]ethyl phosphate + 2 H(+) <=> diphosphate + CO2 + thiamine phosphate [generic compartment 1]. Genes: Acid345_3286. EC 2.5.1.3
- heme o synthase: diphosphate + Fe(II)-heme o <=> (2E,6E)-farnesyl diphosphate + heme b + H2O [generic compartment 1]. Genes: Acid345_2218. EC 2.5.1.141
- UDP-N-acetylglucosamine 1-carboxyvinyltransferase: UDP-N-acetyl-alpha-D-glucosamine + phosphoenolpyruvate <=> UDP-N-acetyl-3-O-(1-carboxyvinyl)-alpha-D-glucosamine + phosphate [generic compartment 1]. Genes: Acid345_2108. EC 2.5.1.7
- 3-deoxy-8-phosphooctulonate synthase: D-arabinose 5-phosphate + phosphoenolpyruvate + H2O <=> 3-deoxy-alpha-D-manno-2-octulosonate-8-phosphate + phosphate [generic compartment 1]. Genes: Acid345_3669. EC 2.5.1.55
